Gluconeogenesis in Amylolactobacillus amylotrophicus DSM 20534

Class: Carbohydrate biosynthesis. Proteins placed by automatic annotation (unreviewed entries).

Member: pyruvate, water dikinase (EC 2.7.9.2). Genes: FC62_GL001544 (A0A0R1GT05)
  pyruvate + ATP + H2O = phosphoenolpyruvate + AMP + phosphate + 2 H(+) [RHEA:11364]
Member: glucose-6-phosphate isomerase (EC 5.3.1.9). Genes: pgi (FC62_GL000376, A0A0R1GX39)
  alpha-D-glucose 6-phosphate = beta-D-fructose 6-phosphate [RHEA:11816]
Member: triose-phosphate isomerase (EC 5.3.1.1). Genes: tpiA (FC62_GL000460, A0A0R1H4R6)
  D-glyceraldehyde 3-phosphate = dihydroxyacetone phosphate [RHEA:18585]
